Lysine biosynthesis in Taeniopygia guttata
Subsystem of Path2Models BMID000000140511, a genome-scale metabolic model of Taeniopygia guttata. It holds 7 reactions and 5 genes.
The model assigns no subsystems; reactions are grouped by the KEGG pathway of their KEGG reaction, so a group may be only a fragment of its pathway. Arrows are two-way because the pipeline did not curate directions.

- H(+) + L-2-aminoadipate + ATP <=> diphosphate(3-) + L-Aminoadipate_adenylate in the intracellular. L-2-aminoadipate-6-semialdehyde:NAD(P)+ 6-oxidoreductase (EC 1.2.1.31), encoded by ALDH7A1.
- L-Aminoadipate_adenylate + Holo-Lys2 <=> H(+) + AMP + alpha-Aminoadipoyl-S-acyl enzyme in the intracellular. L-2-Aminoadipate-6-semialdehyde:NAD(P)+ 6-oxidoreductase (EC 1.2.1.31), encoded by ALDH7A1.
- H(+) + alpha-Aminoadipoyl-S-acyl enzyme + NADPH <=> allysine zwitterion + NADP(+) + Holo-Lys2 in the intracellular. L-2-Aminoadipate-6-semialdehyde:NAD(P)+ 6-oxidoreductase (EC 1.2.1.31), encoded by ALDH7A1.
- H2O + L-saccharopine + NADP(+) <=> H(+) + allysine zwitterion + NADPH + L-glutamate in the intracellular. N6-(L-1,3-Dicarboxypropyl)-L-lysine:NADP+ oxidoreductase (EC 1.5.1.10, 1.5.1.9), encoded by AASS.
- 2-oxoglutarate + L-2-aminoadipate <=> 2-oxoadipate(2-) + L-glutamate in the intracellular. L-2-aminoadipate:2-oxoglutarate aminotransferase (EC 2.6.1.39), encoded by AADAT.
- H2O + but-1-ene-1,2,4-tricarboxylate <=> (2R)-homocitrate in the intracellular. 2-Hydroxybutane-1,2,4-tricarboxylate hydro-lyase (EC 4.2.1.114, 4.2.1.36, 4.2.1.79), encoded by ACO2 or ACO1.
- H2O + L-saccharopine + NAD(+) <=> H(+) + NADH(2-) + 2-oxoglutarate + L-lysinium(1+) in the intracellular. N6-(L-1,3-Dicarboxypropyl)-L-lysine:NAD+ oxidoreductase (L-lysine-forming) (EC 1.5.1.7), encoded by AASS.

Genes: ALDH7A1, AADAT, ACO2, ACO1, AASS